Pathway: Thiamine metabolism - Caballeronia insecticola
KEGG pathway buo00730
Organism: Caballeronia insecticola (Prokaryotes > Bacteria > Betaproteobacteria > Caballeronia)
Genes are placed on KEGG's reference pathway by orthology. The organism may not use every step.
Class: Metabolism > Metabolism of cofactors and vitamins

Thiamine salvage pathway, HMP/HET => TMP (module M00899, complete in this genome):
1. 5-(2-Hydroxyethyl)-4-methylthiazole => 4-Methyl-5-(2-phosphooxyethyl)thiazole. ATP + 5-(2-Hydroxyethyl)-4-methylthiazole <=> ADP + 4-Methyl-5-(2-phosphooxyethyl)thiazole (R04448, EC 2.7.1.50). Catalysed by hydroxyethylthiazole kinase: thiM (BRPE64_ACDS11640).
2. New starting compound: 4-Amino-5-hydroxymethyl-2-methylpyrimidine => 4-Amino-2-methyl-5-(phosphooxymethyl)pyrimidine. ATP + 4-Amino-5-hydroxymethyl-2-methylpyrimidine <=> ADP + 4-Amino-2-methyl-5-(phosphooxymethyl)pyrimidine (R03471, EC 2.7.1.49). Catalysed by hydroxymethylpyrimidine/phosphomethylpyrimidine kinase: BRPE64_ACDS11620, BRPE64_ACDS22130.
3. 4-Amino-2-methyl-5-(phosphooxymethyl)pyrimidine => 4-Amino-5-hydroxymethyl-2-methylpyrimidine diphosphate. ATP + 4-Amino-2-methyl-5-(phosphooxymethyl)pyrimidine <=> ADP + 4-Amino-5-hydroxymethyl-2-methylpyrimidine diphosphate (R04509, EC 2.7.4.7). Catalysed by hydroxymethylpyrimidine/phosphomethylpyrimidine kinase: BRPE64_ACDS11620, BRPE64_ACDS22130.
4. 4-Amino-5-hydroxymethyl-2-methylpyrimidine diphosphate + 4-Methyl-5-(2-phosphooxyethyl)thiazole => Thiamin monophosphate. 4-Amino-5-hydroxymethyl-2-methylpyrimidine diphosphate + 4-Methyl-5-(2-phosphooxyethyl)thiazole <=> Diphosphate + Thiamin monophosphate (R03223, EC 2.5.1.3). Catalysed by thiamine-phosphate pyrophosphorylase: BRPE64_ACDS11630, BRPE64_ACDS25200.

Thiamine biosynthesis, prokaryotes, AIR (+ DXP/glycine) => TMP/TPP (module M00895, partly present):
1. Sulfur-carrier protein => Adenylyl-[sulfur-carrier protein]. Reaction R07459. No gene is listed for this step.
2. Adenylyl-[sulfur-carrier protein] => Thiocarboxy-[sulfur-carrier protein]. Reaction R07461. No gene is listed for this step.
3. New starting compound: Glycine => Iminoglycine. Glycine + Oxygen <=> Iminoglycine + Hydrogen peroxide (R07463, EC 1.4.3.19). Catalysed by glycine oxidase: BRPE64_ACDS25230.
4. 1-Deoxy-D-xylulose 5-phosphate + Iminoglycine + Thiocarboxy-[sulfur-carrier protein] => 2-[(2R,5Z)-2-Carboxy-4-methylthiazol-5(2H)-ylidene]ethyl phosphate. 1-Deoxy-D-xylulose 5-phosphate + Iminoglycine + Thiocarboxy-[sulfur-carrier protein] <=> 2-[(2R,5Z)-2-Carboxy-4-methylthiazol-5(2H)-ylidene]ethyl phosphate + Sulfur-carrier protein + 2 H2O (R10247, EC 2.8.1.10). Catalysed by thiazole synthase: thiG (BRPE64_ACDS25210).
5. 2-[(2R,5Z)-2-Carboxy-4-methylthiazol-5(2H)-ylidene]ethyl phosphate => 2-(2-Carboxy-4-methylthiazol-5-yl)ethyl phosphate. Reaction R09977. No gene is listed for this step.
6. New starting compound: Aminoimidazole ribotide => 4-Amino-2-methyl-5-(phosphooxymethyl)pyrimidine. Aminoimidazole ribotide + S-Adenosyl-L-methionine <=> 4-Amino-2-methyl-5-(phosphooxymethyl)pyrimidine + 5'-Deoxyadenosine + L-Methionine + Formate + CO (R03472, EC 4.1.99.17). Catalysed by phosphomethylpyrimidine synthase: thiC (BRPE64_ACDS09690).
7. 4-Amino-2-methyl-5-(phosphooxymethyl)pyrimidine => 4-Amino-5-hydroxymethyl-2-methylpyrimidine diphosphate. Reaction R04509 (BRPE64_ACDS11620, BRPE64_ACDS22130), as in step 3 of module M00899.
8. 4-Amino-5-hydroxymethyl-2-methylpyrimidine diphosphate + 2-(2-Carboxy-4-methylthiazol-5-yl)ethyl phosphate => Thiamin monophosphate. 4-Amino-5-hydroxymethyl-2-methylpyrimidine diphosphate + 2-(2-Carboxy-4-methylthiazol-5-yl)ethyl phosphate <=> Thiamin monophosphate + Diphosphate + CO2 (R10712, EC 2.5.1.3). Catalysed by thiamine-phosphate pyrophosphorylase: BRPE64_ACDS11630, BRPE64_ACDS25200.
9. Thiamin monophosphate => Thiamin diphosphate. ATP + Thiamin monophosphate <=> ADP + Thiamin diphosphate (R00617, EC 2.7.4.16). Catalysed by thiamine-monophosphate kinase: thiL (BRPE64_ACDS23440).

Further reactions:
* Thiamin monophosphate => Thiamine. Thiamin monophosphate + H2O <=> Thiamine + Orthophosphate (R02135, EC 3.1.3.100). Catalysed by ribosome biogenesis GTPase / thiamine phosphate phosphatase: rsgA (BRPE64_ACDS20360).
* Thiamin diphosphate => Thiamin monophosphate. Thiamin diphosphate + H2O <=> Thiamin monophosphate + Orthophosphate (R00615, EC 3.6.1.-). Catalysed by ribosome biogenesis GTPase / thiamine phosphate phosphatase: rsgA.
* Thiamin diphosphate => Thiamin triphosphate. Thiamin diphosphate + ADP <=> Thiamin triphosphate + AMP (R11319, EC 2.7.4.3). Catalysed by adenylate kinase: adk (BRPE64_ACDS22470).
* D-Glyceraldehyde 3-phosphate + Pyruvate => 1-Deoxy-D-xylulose 5-phosphate. Pyruvate + D-Glyceraldehyde 3-phosphate <=> 1-Deoxy-D-xylulose 5-phosphate + CO2 (R05636, EC 2.2.1.7). Catalysed by 1-deoxy-D-xylulose-5-phosphate synthase: dxs (BRPE64_BCDS12130).
* [Enzyme]-cysteine + L-Cysteine => [Enzyme]-S-sulfanylcysteine. [Enzyme]-cysteine + L-Cysteine <=> [Enzyme]-S-sulfanylcysteine + L-Alanine (R07460, EC 2.8.1.7). Catalysed by cysteine desulfurase: iscS (BRPE64_ACDS17040).

Compounds on the reference map, across all species:
NAD+; Pyridoxal phosphate; Pyruvate; Glycine; Thiamin diphosphate; L-Tyrosine; L-Cysteine; D-Glyceraldehyde 3-phosphate; Thiamine; Thiamin monophosphate; 4-Amino-5-hydroxymethyl-2-methylpyrimidine; Thiamine acetic acid; Thiamin triphosphate; Aminoimidazole ribotide; 5-(2-Hydroxyethyl)-4-methylthiazole; 4-Methyl-5-(2-phosphooxyethyl)thiazole; 4-Amino-2-methyl-5-(phosphooxymethyl)pyrimidine; 4-Amino-5-hydroxymethyl-2-methylpyrimidine diphosphate; Thiamine aldehyde; 1-Deoxy-D-xylulose 5-phosphate; Iminoglycine; Sulfur-carrier protein; [Enzyme]-cysteine; [Enzyme]-S-sulfanylcysteine; Adenylyl-[sulfur-carrier protein]; Thiocarboxy-[sulfur-carrier protein]; N-Formyl-4-amino-5-aminomethyl-2-methylpyrimidine; 2-[(2R,5Z)-2-Carboxy-4-methylthiazol-5(2H)-ylidene]ethyl phosphate; 2-(2-Carboxy-4-methylthiazol-5-yl)ethyl phosphate; 4-Amino-5-aminomethyl-2-methylpyrimidine; ADP-5-ethyl-4-methylthiazole-2-carboxylate

Modules complete in this genome:
* Thiamine salvage pathway, HMP/HET => TMP (M00899)

Related pathways:
* Glycolysis / Gluconeogenesis; Purine metabolism; Glycine, serine and threonine metabolism; Cysteine and methionine metabolism; Phenylalanine, tyrosine and tryptophan biosynthesis; Vitamin B6 metabolism
